Nutrient uptake > sulfur assimilation > sulfate assimilation > adenosine phosphosulfate kinase (APK)
Anthoceros agrestis, MapMan bin assignment (PLAZA 5.0)

Identifier: 25.2.1.2
Parent bin: Nutrient uptake > sulfur assimilation > sulfate assimilation

Genes assigned to this bin (4):
- AagrBONN_evm.TU.Sc2ySwM_117.2018
- AagrBONN_evm.TU.Sc2ySwM_228.257__258
- AagrBONN_evm.TU.Sc2ySwM_228.373
- AagrBONN_evm.TU.Sc2ySwM_344.2818
